# External stimuli response > salinity > gibberellin-abscisic acid signalling pathways crosstalk > ubiquitin protein ligase (XERICO)

Organism: Oropetium thomaeum
Source: MapMan bin assignment (PLAZA 5.0)

Genes assigned to this bin (2):
- Ot_Chr2_g05579
- Ot_Chr9_g20320

Identifier: 26.6.2.2
Parent bin: External stimuli response > salinity > gibberellin-abscisic acid signalling pathways crosstalk
